# RNA processing > pre-mRNA splicing > U12-type-intron-specific minor spliceosome > U11/U12 small nuclear ribonucleoprotein particle (snRNP) > protein factor (U11/U12-20K)

Organism: Triticum dicoccoides
Source: MapMan bin assignment (PLAZA 5.0)

Genes assigned to this bin (2):
- TRIDC3AG022500
- TRIDC3BG027650

Identifier: 16.2.4.2.1
Parent bin: RNA processing > pre-mRNA splicing > U12-type-intron-specific minor spliceosome > U11/U12 small nuclear ribonucleoprotein particle (snRNP)
